Tetrahydrofolate biosynthesis in Levilactobacillus brevis ATCC 367

Class: Cofactor biosynthesis. Proteins placed by automatic annotation (unreviewed entries).

Sub-pathway: 5,6,7,8-tetrahydrofolate from 7,8-dihydrofolate
Step 1 of 1: dihydrofolate reductase (EC 1.5.1.3). Genes: LVIS_0785 (Q03S94)
  (6S)-5,6,7,8-tetrahydrofolate + NADP(+) = 7,8-dihydrofolate + NADPH + H(+) [RHEA:15009]
